A KEGG organism pathway
Organism: Candidatus Promineifilum breve (Prokaryotes > Bacteria > Chloroflexota > Promineifilum)
Genes are placed on KEGG's reference pathway by orthology. The organism may not use every step.

[Reaction sequence 1]
(1) L-Aspartate => 4-Phospho-L-aspartate. ATP + L-Aspartate <=> ADP + 4-Phospho-L-aspartate (R00480, EC 2.7.2.4). Catalysed by bifunctional aspartokinase / homoserine dehydrogenase 1: CFX0092_A1139.
(2) 4-Phospho-L-aspartate => L-Aspartate 4-semialdehyde. L-Aspartate 4-semialdehyde + Orthophosphate + NADP+ <=> 4-Phospho-L-aspartate + NADPH + H+ (R02291, EC 1.2.1.11). Catalysed by aspartate-semialdehyde dehydrogenase: asd (CFX0092_A2882).
(3) L-Aspartate 4-semialdehyde <=> L-Homoserine. L-Homoserine + NAD+ <=> L-Aspartate 4-semialdehyde + NADH + H+ (R01773, EC 1.1.1.3). Catalysed by homoserine dehydrogenase: hom (CFX0092_A1859); bifunctional aspartokinase / homoserine dehydrogenase 1: CFX0092_A1139. Alternatively: L-Homoserine + NADP+ <=> L-Aspartate 4-semialdehyde + NADPH + H+ (R01775, EC 1.1.1.3). Catalysed by homoserine dehydrogenase: hom; bifunctional aspartokinase / homoserine dehydrogenase 1: CFX0092_A1139.
(4) L-Homoserine => O-Phospho-L-homoserine. ATP + L-Homoserine <=> ADP + O-Phospho-L-homoserine (R01771, EC 2.7.1.39). Catalysed by homoserine kinase: thrB (CFX0092_A0241).
(5) O-Phospho-L-homoserine => L-Threonine. O-Phospho-L-homoserine + H2O <=> L-Threonine + Orthophosphate (R01466, EC 4.2.3.1). Catalysed by threonine synthase: CFX0092_A0812, CFX0092_A1366, thrC (CFX0092_A2158).

[Reaction sequence 2]
(1) Glycine + Lipoylprotein <=> [Protein]-S8-aminomethyldihydrolipoyllysine + CO2 (R03425, EC 1.4.4.2). Catalysed by glycine cleavage system P protein (glycine dehydrogenase): gcvP (CFX0092_A3125).
(2) [Protein]-S8-aminomethyldihydrolipoyllysine + Tetrahydrofolate <=> Dihydrolipoylprotein + 5,10-Methylenetetrahydrofolate + Ammonia (R04125, EC 2.1.2.10). Catalysed by glycine cleavage system T protein (aminomethyltransferase): CFX0092_A3310.
(3) Dihydrolipoylprotein => Lipoylprotein. Dihydrolipoylprotein + NAD+ <=> Lipoylprotein + NADH + H+ (R03815, EC 1.8.1.4). Catalysed by dihydrolipoyl dehydrogenase: lpd (CFX0092_A1710).
(4) From the substrate of step 2: Glycine + Tetrahydrofolate => Ammonia + 5,10-Methylenetetrahydrofolate. Glycine + Tetrahydrofolate + NAD+ <=> 5,10-Methylenetetrahydrofolate + Ammonia + CO2 + NADH + H+ (R01221, EC 1.4.1.27). Catalysed by glycine cleavage system P protein (glycine dehydrogenase): gcvP; dihydrolipoyl dehydrogenase: lpd; glycine cleavage system T protein (aminomethyltransferase): CFX0092_A3310; glycine cleavage system H protein: gcvH (CFX0092_A3126).

[Reaction sequence 3 (genes listed for only part of it)]
(1) 3-Phospho-D-glycerate <=> 3-Phosphonooxypyruvate. 3-Phospho-D-glycerate + NAD+ <=> 3-Phosphonooxypyruvate + NADH + H+ (R01513, EC 1.1.1.95). Catalysed by D-3-phosphoglycerate dehydrogenase / 2-oxoglutarate reductase: serA (CFX0092_A3608).
(2) 3-Phosphonooxypyruvate <=> O-Phospho-L-serine. Reaction R04173. No gene is listed for this step.
(3) O-Phospho-L-serine => L-Serine. O-Phospho-L-serine + H2O <=> L-Serine + Orthophosphate (R00582, EC 3.1.3.3). Catalysed by phosphoserine phosphatase: CFX0092_A3610.

[Further reactions]
  Glycine <=> L-Serine. 5,10-Methylenetetrahydrofolate + Glycine + H2O <=> Tetrahydrofolate + L-Serine (R00945, EC 2.1.2.1). Catalysed by glycine hydroxymethyltransferase: glyA (CFX0092_A1476), glyA_gcvT (CFX0092_A2229).
  L-Serine => Pyruvate. L-Serine <=> Pyruvate + Ammonia (R00220, EC 4.3.1.19). Catalysed by threonine dehydratase: CFX0092_A0351.
  L-Serine + L-Homocysteine => L-Cystathionine. L-Serine + L-Homocysteine <=> L-Cystathionine + H2O (R01290, EC 4.2.1.22). Catalysed by cystathionine beta-synthase: cbs (CFX0092_A0187).
  L-Threonine <=> Glycine. L-Threonine <=> Glycine + Acetaldehyde (R00751, EC 4.1.2.48). Catalysed by threonine aldolase: ltaA (CFX0092_A3074).
  Glycine <=> L-2-Amino-3-oxobutanoic acid. Acetyl-CoA + Glycine <=> CoA + L-2-Amino-3-oxobutanoic acid (R00371, EC 2.3.1.29). Catalysed by glycine C-acetyltransferase: CFX0092_A0978.
  Glycine <=> Glyoxylate. Glycine + 2-Oxoglutarate <=> Glyoxylate + L-Glutamate (R00372, EC 2.6.1.44). Catalysed by alanine-glyoxylate transaminase / serine-glyoxylate transaminase / serine-pyruvate transaminase: pucG (CFX0092_A2936).
  Glycine <=> L-Allothreonine. L-Allothreonine <=> Glycine + Acetaldehyde (R06171, EC 4.1.2.48). Catalysed by threonine aldolase: ltaA.
  L-Threonine => 2-Oxobutanoate. L-Threonine <=> 2-Oxobutanoate + Ammonia (R00996, EC 4.3.1.19). Catalysed by threonine dehydratase: CFX0092_A0351.
  L-Serine <=> Hydroxypyruvate. L-Serine + Pyruvate <=> Hydroxypyruvate + L-Alanine (R00585, EC 2.6.1.51). Catalysed by alanine-glyoxylate transaminase / serine-glyoxylate transaminase / serine-pyruvate transaminase: pucG.
  L-Serine <=> Glycine. L-Serine + Glyoxylate <=> Hydroxypyruvate + Glycine (R00588, EC 2.6.1.45). Catalysed by alanine-glyoxylate transaminase / serine-glyoxylate transaminase / serine-pyruvate transaminase: pucG.
  L-Serine => L-Cysteine. L-Serine + Hydrogen sulfide <=> L-Cysteine + H2O (R00891, EC 4.2.1.22). Catalysed by cystathionine beta-synthase: cbs.
  L-Serine => L-Tryptophan. L-Serine + Indoleglycerol phosphate <=> L-Tryptophan + D-Glyceraldehyde 3-phosphate + H2O (R02722, EC 4.2.1.20). Catalysed by tryptophan synthase alpha chain: trpA (CFX0092_A3090); tryptophan synthase beta chain: trpB (CFX0092_A3644); tryptophan synthase beta chain: trpB (CFX0092_A1926).
  D-Glycerate => 2-Phospho-D-glycerate. D-Glycerate + ATP <=> 2-Phospho-D-glycerate + ADP (R08572, EC 2.7.1.165). Catalysed by glycerate 2-kinase: CFX0092_A0545.
  2-Phospho-D-glycerate <=> 3-Phospho-D-glycerate (R01518, EC 5.4.2.11, 5.4.2.12). Catalysed by 2,3-bisphosphoglycerate-dependent phosphoglycerate mutase: CFX0092_A0580; 2,3-bisphosphoglycerate-independent phosphoglycerate mutase: gpmI (CFX0092_A0382), CFX0092_A3167; 2,3-bisphosphoglycerate-dependent phosphoglycerate mutase: CFX0092_A0546.

The pathway described above: Glycine, serine and threonine metabolism - Candidatus Promineifilum breve
KEGG pathway pbf00260
Class: Metabolism > Amino acid metabolism

[Modules complete in this genome]
  Threonine biosynthesis, aspartate => homoserine => threonine (M00018)
  Glycine cleavage system (M00621)
